Entner-Doudoroff pathway in Herbiconiux SALV-R1

Genome GCF_013113715.1 (Actinomycetota); 1 of 1 orthologous groups present.

- Eda, 2-keto-3-deoxy-6-phosphogluconate aldolase (COG0800; EC 4.1.2.14): HL652_RS16275 (WP_171706277.1, 210 aa), HL652_RS17830 (WP_171706553.1, 213 aa), HL652_RS20375 (WP_171706995.1, 217 aa), HL652_RS21390 (WP_171707574.1, 214 aa)
